Rothia aeria JCM 11412
======================

Carbohydrate-active enzymes of this genome, by CAZy family (locus or protein name [GenBank protein]).
Taxonomy ID: 172042
Lineage: cellular organisms; Bacteria; Bacillati; Actinomycetota; Actinomycetes; Micrococcales; Micrococcaceae; Rothia
Glycoside Hydrolases (GH) in 12 proteins; GlycosylTransferases (GT) in 37 proteins; Carbohydrate Esterases (CE) in 2 proteins; Carbohydrate-Binding Modules (CBM) in 1 proteins

GH1
  RA11412_1965 [BAV88264.1]
GH13
  RA11412_0813 [BAV87112.1]
  RA11412_2488 (fragment) [BAV88787.1]
  RA11412_2487 (fragment) [BAV88786.1]
  RA11412_2489 [BAV88788.1]
GH23
  RA11412_0346 [BAV86645.1]
  RA11412_0305 [BAV86604.1]
GH25
  RA11412_1653 (fragment) [BAV87952.1]
  RA11412_1652 (fragment) [BAV87951.1]
GH32
  RA11412_2614 [BAV88913.1]
GH76
  RA11412_0050 [BAV86349.1]
GHnc+CBM50
  RA11412_1181 [BAV87480.1]
GT1
  RA11412_1141 (fragment) [BAV87440.1]
  RA11412_0444 [BAV86743.1]
GT2
  RA11412_2285 (fragment) [BAV88584.1]
  RA11412_0735 [BAV87034.1]
  RA11412_1091 (fragment) [BAV87390.1]
  RA11412_0569 [BAV86868.1]
  RA11412_1464 [BAV87763.1]
  RA11412_0581 (fragment) [BAV86880.1]
  RA11412_1827 [BAV88126.1]
  RA11412_1552 [BAV87851.1]
  RA11412_0571 [BAV86870.1]
  RA11412_1105 [BAV87404.1]
  RA11412_1465 (fragment) [BAV87764.1]
  RA11412_0080 [BAV86379.1]
  RA11412_2286 (fragment) [BAV88585.1]
  RA11412_1117 [BAV87416.1]
  RA11412_1144 [BAV87443.1]
GT4
  RA11412_1116 [BAV87415.1]
  RA11412_1212 (fragment) [BAV87511.1]
  RA11412_1114 [BAV87413.1]
  RA11412_1118 [BAV87417.1]
  RA11412_2519 (fragment) [BAV88818.1]
  RA11412_0594 (fragment) [BAV86893.1]
  RA11412_1862 [BAV88161.1]
  RA11412_1211 (fragment) [BAV87510.1]
GT25
  RA11412_1086 (fragment) [BAV87385.1]
  RA11412_1085 (fragment) [BAV87384.1]
GT28
  RA11412_1403 (fragment) [BAV87702.1]
GT39
  RA11412_1079 (fragment) [BAV87378.1]
  RA11412_1080 (fragment) [BAV87379.1]
GT51
  RA11412_0893 [BAV87192.1]
GT87
  RA11412_0769 (fragment) [BAV87068.1]
  RA11412_0299 [BAV86598.1]
  RA11412_0768 (fragment) [BAV87067.1]
  RA11412_1130 (fragment) [BAV87429.1]
  RA11412_0298 [BAV86597.1]
GT119
  RA11412_0429 [BAV86728.1]
CE14
  RA11412_1054 (fragment) [BAV87353.1]
  RA11412_1053 (fragment) [BAV87352.1]